Organism: Trifolium pratense
Source: PlantRegMap
Method: promoter motif matches that lie in conserved elements or pass the FunTFBS conservation filter

Targets with a functional binding site (FunTFBS) (29):
Tp57577_TGAC_v2_gene12283 Tp57577_TGAC_v2_gene13242 Tp57577_TGAC_v2_gene14214 Tp57577_TGAC_v2_gene14950 Tp57577_TGAC_v2_gene14962 Tp57577_TGAC_v2_gene16794 Tp57577_TGAC_v2_gene16797 Tp57577_TGAC_v2_gene18834 Tp57577_TGAC_v2_gene19479 Tp57577_TGAC_v2_gene19919 Tp57577_TGAC_v2_gene20235 Tp57577_TGAC_v2_gene21004 Tp57577_TGAC_v2_gene21624 Tp57577_TGAC_v2_gene21731 Tp57577_TGAC_v2_gene22948 Tp57577_TGAC_v2_gene25675 Tp57577_TGAC_v2_gene26118 Tp57577_TGAC_v2_gene26379 Tp57577_TGAC_v2_gene26931 Tp57577_TGAC_v2_gene26989 Tp57577_TGAC_v2_gene29324 Tp57577_TGAC_v2_gene30311 Tp57577_TGAC_v2_gene32271 Tp57577_TGAC_v2_gene33750 Tp57577_TGAC_v2_gene34225
Tp57577_TGAC_v2_gene35607 Tp57577_TGAC_v2_gene38413 Tp57577_TGAC_v2_gene39595 Tp57577_TGAC_v2_gene9009

Targets with a motif in a conserved element (123):
Tp57577_TGAC_v2_gene13029, Tp57577_TGAC_v2_gene9350, Tp57577_TGAC_v2_gene33387, Tp57577_TGAC_v2_gene12072, Tp57577_TGAC_v2_gene11601, Tp57577_TGAC_v2_gene26217, Tp57577_TGAC_v2_gene4416, Tp57577_TGAC_v2_gene18437, Tp57577_TGAC_v2_gene33172, Tp57577_TGAC_v2_gene1261, Tp57577_TGAC_v2_gene3755, Tp57577_TGAC_v2_gene34212, Tp57577_TGAC_v2_gene24117, Tp57577_TGAC_v2_gene4386, Tp57577_TGAC_v2_gene26038, Tp57577_TGAC_v2_gene21727, Tp57577_TGAC_v2_gene17271, Tp57577_TGAC_v2_gene11231, Tp57577_TGAC_v2_gene7959, Tp57577_TGAC_v2_gene11943, Tp57577_TGAC_v2_gene19888, Tp57577_TGAC_v2_gene29744, Tp57577_TGAC_v2_gene26229, Tp57577_TGAC_v2_gene14986, Tp57577_TGAC_v2_gene33694,
Tp57577_TGAC_v2_gene35131, Tp57577_TGAC_v2_gene17891, Tp57577_TGAC_v2_gene2771, Tp57577_TGAC_v2_gene3304, Tp57577_TGAC_v2_gene3149, Tp57577_TGAC_v2_gene30236, Tp57577_TGAC_v2_gene9504, Tp57577_TGAC_v2_gene5835, Tp57577_TGAC_v2_gene24388, Tp57577_TGAC_v2_gene9569, Tp57577_TGAC_v2_gene26450, Tp57577_TGAC_v2_gene11663, Tp57577_TGAC_v2_gene21153, Tp57577_TGAC_v2_gene18711, Tp57577_TGAC_v2_gene32878, Tp57577_TGAC_v2_gene33944, Tp57577_TGAC_v2_gene19071, Tp57577_TGAC_v2_gene24359, Tp57577_TGAC_v2_gene11744, Tp57577_TGAC_v2_gene39242, Tp57577_TGAC_v2_gene35386, Tp57577_TGAC_v2_gene27149, Tp57577_TGAC_v2_gene27849, Tp57577_TGAC_v2_gene4552, Tp57577_TGAC_v2_gene12366,
Tp57577_TGAC_v2_gene2377, Tp57577_TGAC_v2_gene32507, Tp57577_TGAC_v2_gene26112, Tp57577_TGAC_v2_gene26694, Tp57577_TGAC_v2_gene36822, Tp57577_TGAC_v2_gene2250, Tp57577_TGAC_v2_gene16228, Tp57577_TGAC_v2_gene6263, Tp57577_TGAC_v2_gene37837, Tp57577_TGAC_v2_gene13307, Tp57577_TGAC_v2_gene21813, Tp57577_TGAC_v2_gene17036, Tp57577_TGAC_v2_gene36776, Tp57577_TGAC_v2_gene35564, Tp57577_TGAC_v2_gene34209, Tp57577_TGAC_v2_gene17306, Tp57577_TGAC_v2_gene32312, Tp57577_TGAC_v2_gene6188, Tp57577_TGAC_v2_gene4468, Tp57577_TGAC_v2_gene6401, Tp57577_TGAC_v2_gene31800, Tp57577_TGAC_v2_gene32562, Tp57577_TGAC_v2_gene12116, Tp57577_TGAC_v2_gene26387, Tp57577_TGAC_v2_gene10117,
Tp57577_TGAC_v2_gene12529, Tp57577_TGAC_v2_gene6113, Tp57577_TGAC_v2_gene18121, Tp57577_TGAC_v2_gene18893, Tp57577_TGAC_v2_gene24809, Tp57577_TGAC_v2_gene37253, Tp57577_TGAC_v2_gene22514, Tp57577_TGAC_v2_gene16750, Tp57577_TGAC_v2_gene35273, Tp57577_TGAC_v2_gene23743, Tp57577_TGAC_v2_gene11487, Tp57577_TGAC_v2_gene9436, Tp57577_TGAC_v2_gene4827, Tp57577_TGAC_v2_gene2555, Tp57577_TGAC_v2_gene34873, Tp57577_TGAC_v2_gene11248, Tp57577_TGAC_v2_gene26017, Tp57577_TGAC_v2_gene36806, Tp57577_TGAC_v2_gene6815, Tp57577_TGAC_v2_gene29825, Tp57577_TGAC_v2_gene16119, Tp57577_TGAC_v2_gene5468, Tp57577_TGAC_v2_gene11904, Tp57577_TGAC_v2_gene38144, Tp57577_TGAC_v2_gene9645,
Tp57577_TGAC_v2_gene35046, Tp57577_TGAC_v2_gene28283, Tp57577_TGAC_v2_gene40359, Tp57577_TGAC_v2_gene13900, Tp57577_TGAC_v2_gene12310, Tp57577_TGAC_v2_gene17900, Tp57577_TGAC_v2_gene24943, Tp57577_TGAC_v2_gene14622, Tp57577_TGAC_v2_gene32883, Tp57577_TGAC_v2_gene3712, Tp57577_TGAC_v2_gene31241, Tp57577_TGAC_v2_gene647, Tp57577_TGAC_v2_gene27424, Tp57577_TGAC_v2_gene2462, Tp57577_TGAC_v2_gene21343, Tp57577_TGAC_v2_gene18071, Tp57577_TGAC_v2_gene13357, Tp57577_TGAC_v2_gene28934, Tp57577_TGAC_v2_gene37541, Tp57577_TGAC_v2_gene4991, Tp57577_TGAC_v2_gene13446, Tp57577_TGAC_v2_gene4696, Tp57577_TGAC_v2_gene15837

Regulon: Tp57577_TGAC_v2_gene28821 targets
